Organism: Chryseobacterium artocarpi. Proteins placed by automatic annotation (unreviewed entries).

Sub-pathway: GMP from XMP (L-Gln route)
Step 1 of 1: GMP synthase (glutamine-hydrolyzing) (EC 6.3.5.2). Genes: guaA (BBI01_06095, A0A1B8ZXE8)
  XMP + L-glutamine + ATP + H2O = GMP + L-glutamate + AMP + diphosphate + 2 H(+) [RHEA:11680]

Pathway: GMP biosynthesis (purine metabolism) in Chryseobacterium artocarpi.
